AGORA2 Kurthia massiliensis JC30: Pentose and glucuronate interconversions
Organism: Kurthia massiliensis JC30
7 reactions and 9 genes.
Reactions are grouped by the subsystem they have in other AGORA2 strains.

1. L-arabinitol:NADP oxidoreductase (ABTOXy), EC 1.1.1.21
   L-arabinitol + NADP+ <=> L-arabinose + H+ + NADPH  (cytoplasm)
   Genes: g.23348.CDS.624 or g.23348.CDS.2738 or g.23348.CDS.1991

2. L-arabinose isomerase (ARAI), EC 5.3.1.4
   L-arabinose <=> L-Ribulose  (cytoplasm)
   Genes: g.23348.CDS.2694

3. D ribose aldose ketose isomerase (DRIBI)
   D-ribose <=> D-ribulose  (cytoplasm)
   Genes: g.23348.CDS.509

4. L-ribulose-5-phosphate 3-epimerase (RB5PE)
   L-Ribulose 5-phosphate <=> L-Xylulose 5-phosphate  (cytoplasm)
   Genes: g.23348.CDS.2721

5. L-ribulose-phosphate 4-epimerase (RBP4E), EC 5.1.3.4
   L-Ribulose 5-phosphate <=> D-xylulose 5-phosphate(2-)  (cytoplasm)
   Genes: g.23348.CDS.2282

6. UDPglucoseNAD+ oxidoreductase (UDPGDr), EC 1.1.1.22
   H2O + 2 NAD+ + UDPglucose <=> 3 H+ + 2 NADH + UDP-D-glucuronate  (cytoplasm)
   Genes: g.23348.CDS.947

7. xylose isomerase (XYLI1), EC 5.3.1.5
   aldehydo-D-xylose <=> D-xylulose  (cytoplasm)
   Genes: g.23348.CDS.2202